A KEGG organism pathway
Organism: Gloeobacter kilaueensis (Prokaryotes > Bacteria > Cyanobacteriota > Gloeobacter)
Projected from a reference pathway through KEGG orthologs, so not all of it need apply to this organism.

Genes
mutS (GKIL_3953): DNA mismatch repair protein MutS [K03555]
mutS2 (GKIL_1024): recombination and DNA strand exchange inhibitor protein [K07456]
mutL (GKIL_3854): DNA mismatch repair protein [K03572]
uvrD (GKIL_3122): ATP-dependent DNA helicase PcrA [K03657; EC 5.6.2.4]
uvrD (GKIL_1531): UvrD/REP helicase [K03657; EC 5.6.2.4]
recJ (GKIL_3218): single-stranded-DNA-specific exonuclease RecJ [K07462; EC 3.1.-.-]
ssb (GKIL_0016): single-stranded DNA-binding protein [K03111]
ssb (GKIL_2373): single-stranded DNA-binding protein [K03111]
GKIL_2372: single-strand binding protein [K03111]
GKIL_0250: single-strand binding protein [K03111]
dnaE (GKIL_3101): DNA polymerase III subunit alpha [K02337; EC 2.7.7.7]
GKIL_1742: DNA polymerase III subunit beta [K02338; EC 2.7.7.7]
dnaN (GKIL_1270): DNA polymerase III subunit beta [K02338; EC 2.7.7.7]
dnaX (GKIL_2019): DNA polymerase III subunits gamma and tau [K02343; EC 2.7.7.7]
holA (GKIL_4416): DNA polymerase III subunit delta [K02340; EC 2.7.7.7]
holB (GKIL_4255): DNA polymerase III subunit delta' [K02341; EC 2.7.7.7]
ligA (GKIL_3584): NAD-dependent DNA ligase LigA [K01972; EC 6.5.1.2]
dam (GKIL_0434): D12 class N6 adenine-specific DNA methyltransferase [K06223; EC 2.1.1.72]
GKIL_0881: D12 class N6 adenine-specific DNA methyltransferase [K06223; EC 2.1.1.72]
dam (GKIL_0632): DNA adenine methylase [K06223; EC 2.1.1.72]

This pathway is Mismatch repair - Gloeobacter kilaueensis.
KEGG pathway glj03430
Class: Genetic Information Processing > Replication and repair
